Organism: Brevundimonas halotolerans. Proteins placed by automatic annotation (unreviewed entries).

Member: ribonucleoside-diphosphate reductase (EC 1.17.4.1). Genes: FHS65_001563 (A0A7W9A409), FHS65_001561 (A0A7W9A430)
  a 2'-deoxyribonucleoside 5'-diphosphate + [thioredoxin]-disulfide + H2O = a ribonucleoside 5'-diphosphate + [thioredoxin]-dithiol [RHEA:23252]

Pathway: DNA replication (genetic information processing) in Brevundimonas halotolerans.
